158841.3 (emmamglass/ProbioticsAndWomensHealth): Selenocompound metabolism
Organism: Leminorella richardii
9 reactions and 32 genes.
The model file names no subsystems; reactions are grouped by the subsystem or pathway that their identifiers have in BiGG, VMH, KEGG or MetaCyc, so a group may be only a fragment of its pathway.
The model names genes by KEGG entries, such as lse:F1C12_08755. These are probably homologs, not this organism's own genes.

- Selenate + ATP <-> Adenylylselenate + PPi in the cytosol. ATP:selenate adenylyltransferase (EC 2.7.7.4), encoded by lse:F1C12_08755 or anc:GBB76_10480 or mee:DA075_27050 or noh:G5V57_07140 or lri:NCTC12151_01224 or ssam:E3D00_04020 or nio:NITINOP_1277 or cad:Curi_c25190 or gao:A2G06_08380 or brr:C1N80_09495 or lri:NCTC12151_01223 or maqu:Maq22A_c18930.
- Selenite + 3 NADPH + 4 H+ <-> Selenide + 3 H2O + 3 NADP in the cytosol. Hydrogen selenide:NADP+ oxidoreductase (EC 1.8.1.-, 1.8.1.9), encoded by chy:CHY_0560 or lri:NCTC12151_01393 or ipo:Ilyop_2474 or mhad:B586_16720 or mpro:BJP34_34250.
- H2O + ATP + Selenide <-> Selenophosphate + Phosphate + AMP + H+ in the cytosol. Selenide,Water Dikinase (EC 2.7.9.3), encoded by halc:EY643_18935 or nax:HC341_03540 or lri:NCTC12151_01459.
- L-Seryl-tRNA(Sec) + Selenophosphate <-> L-Selenocysteinyl-tRNA(Sec) + Phosphate + 2 H+ in the cytosol. Selenocysteine synthase (EC 2.9.1.1), encoded by lri:NCTC12151_01660 or lri:NCTC12151_03427 or prag:EKN56_19945.
- Methylselenic acid + 2 NADPH + 3 H+ <-> Methaneselenol + 2 H2O + 2 NADP in the cytosol. methaneselenol:NADP+ oxidoreductase (EC 1.8.1.9), encoded by chy:CHY_0560 or lri:NCTC12151_01393 or ipo:Ilyop_2474 or mhad:B586_16720 or mpro:BJP34_34250.
- Selenomethionine + H2O <-> Methaneselenol + NH3 + 2-Oxobutyrate in the cytosol. Selenomethionine methanethiol-lyase (deaminating) (EC 4.4.1.1, 4.4.1.11), encoded by cbi:CLJ_B0032.
- O-Phosphorylhomoserine + Selenocysteine <-> Phosphate + Selenocystathionine in the cytosol. O-phosphorylhomoserine phosphate-lyase (adding selenocysteine) (EC 2.5.1.48), encoded by lri:NCTC12151_00108.
- Selenocystathionine + H2O <-> NH3 + Pyruvate + Selenohomocysteine in the cytosol. Selenocystathionine L-homocysteine-lyase (deaminating) (EC 4.4.1.8), encoded by lri:NCTC12151_02014 or lri:NCTC12151_01248 or lri:NCTC12151_00083.
- Selenohomocysteine + 5-Methyltetrahydropteroyltri-L-glutamate <-> Selenomethionine + Tetrahydropteroyltri-L-glutamate in the cytosol. 5-methyltetrahydropteroyltri-L-glutamate:L-selenohomocysteine Se-methyltransferase (EC 2.1.1.13, 2.1.1.14), encoded by lri:NCTC12151_03544 or lri:NCTC12151_01301 or lri:NCTC12151_00427 or daa:AKL17_2636.

Genes: lri:NCTC12151_03544, lri:NCTC12151_01301, lri:NCTC12151_00427, daa:AKL17_2636, lse:F1C12_08755, anc:GBB76_10480, mee:DA075_27050, noh:G5V57_07140, lri:NCTC12151_01224, ssam:E3D00_04020, nio:NITINOP_1277, cad:Curi_c25190, gao:A2G06_08380, brr:C1N80_09495, lri:NCTC12151_01223, maqu:Maq22A_c18930, chy:CHY_0560, lri:NCTC12151_01393, ipo:Ilyop_2474, mhad:B586_16720, mpro:BJP34_34250, halc:EY643_18935, nax:HC341_03540, lri:NCTC12151_01459, cbi:CLJ_B0032, lri:NCTC12151_01660, lri:NCTC12151_03427, prag:EKN56_19945, lri:NCTC12151_02014, lri:NCTC12151_01248, lri:NCTC12151_00083, lri:NCTC12151_00108